# Sulfur relay system - Gulosibacter sediminis
KEGG pathway gsd04122
Organism: Gulosibacter sediminis (Prokaryotes > Bacteria > Actinomycetota > Gulosibacter)
Projected from a reference pathway through KEGG orthologs, so not all of it need apply to this organism.
Class: Genetic Information Processing > Folding, sorting and degradation

Ubiquitin and ubiquitin-like proteins (Ubls) are signalling messengers that control many cellular functions, such as cell proliferation, apoptosis, and DNA repair. It is suggested that Ub-protein modification evolved from prokaryotic sulfurtransfer systems. Molybdenum cofactor (Moco) and thiamin are sulfur-containing cofactors whose biosynthesis includes a key sulfur transfer step that uses unique sulfur carrier proteins, MoaD and ThiS. Ubiquitin, MoaD, and ThiS are all structurally related proteins whose C-termini are activated through adenylation by homologous E1-like enzymes. s2T biosynthesis may share similar chemistry with Moco and thiamin synthesis. In Saccharomyces cerevisiae, Urm1 and Uba4 function as part of a ubl protein conjugation system, though they have sequence homology to bacterial sulfur-transfer enzymes and the ability to function in sulfur transfer.

Interactions and regulation (reference wiring, genes placed by orthology)
Key: -> activation, -| inhibition, => induced expression, =| repressed expression, --- binding, -+- dissociation, ..> indirect effect, -/- lost interaction, ... state change.
M3M28_02865 [iscS] -> M3M28_07035 [TST]

Genes
M3M28_02865: cysteine desulfurase [K04487; EC 2.8.1.7]
M3M28_07035: sulfurtransferase [K01011; EC 2.8.1.1, 2.8.1.2]
mnmA (M3M28_02885): tRNA 2-thiouridine(34) synthase MnmA [K00566; EC 2.8.1.13]
